Selenocysteinyl-tRNA(Sec) biosynthesis in Haloferax denitrificans ATCC 35960

Class: Aminoacyl-tRNA biosynthesis. Proteins placed by automatic annotation (unreviewed entries).

Sub-pathway: L-seryl-tRNA(Sec) from L-serine and tRNA(Sec)
Step 1 of 1: serine--tRNA ligase (EC 6.1.1.11). Genes: serS (C438_01370, M0JH54)
  tRNA(Sec) + L-serine + ATP = L-seryl-tRNA(Sec) + AMP + diphosphate + H(+) [RHEA:42580]
  tRNA(Ser) + L-serine + ATP = L-seryl-tRNA(Ser) + AMP + diphosphate + H(+) [RHEA:12292]
